Organism: Coleophoma crateriformis. Proteins placed by automatic annotation (unreviewed entries).

Member: thymidylate synthase (EC 2.1.1.45). Genes: BP5796_05292 (A0A3D8S3E9)
  dUMP + (6R)-5,10-methylene-5,6,7,8-tetrahydrofolate = 7,8-dihydrofolate + dTMP [RHEA:12104]

Pathway: dTTP biosynthesis (pyrimidine metabolism) in Coleophoma crateriformis.
